Organism: Rattus norvegicus (translated from human by orthology)
Evidence: text mining, prediction, high-throughput screens or automatic expansion of pathway diagrams; not curated as such by hand

Text-mined or predicted regulation:
- Phosphorylation at Ser643 by Egf [Sparser; PMID 19941816]
- Phosphorylation at Ser657 by Prkacb [KEA; PMID 17570479]

Target: Ctnna1
Identifier: Q5U302